# RNA degradation - Thalassospira marina
KEGG pathway thac03018
Organism: Thalassospira marina (Prokaryotes > Bacteria > Alphaproteobacteria > Thalassospira)
Genes are placed on KEGG's reference pathway by orthology. The organism may not use every step.
Class: Genetic Information Processing > Folding, sorting and degradation

The correct processing, quality control and turnover of cellular RNA molecules are critical to many aspects in the expression of genetic information. In eukaryotes, two major pathways of mRNA decay exist and both pathways are initiated by poly(A) shortening of the mRNA. In the 5' to 3' pathway, this is followed by decapping which then permits the 5' to 3' exonucleolytic degradation of transcripts. In the 3' to 5' pathway, the exosome, a large multisubunit complex, plays a key role. The exosome exists in archaeal cells, too. In bacteria, endoribonuclease E, a key enzyme involved in RNA decay and processing, organizes a protein complex called degradosome. RNase E or R interacts with the phosphate-dependent exoribonuclease polynucleotide phosphorylase, DEAD-box helicases, and additional factors in the RNA-degrading complex.

[Genes]
CSC3H3_02230: RNA pyrophosphohydrolase [K08311; EC 3.6.1.-]
CSC3H3_11490: ribonuclease E/G [K08300; EC 3.1.26.12]
CSC3H3_10060: phosphopyruvate hydratase [K01689; EC 4.2.1.11]
pnp (CSC3H3_20025): polyribonucleotide nucleotidyltransferase [K00962; EC 2.7.7.8]
CSC3H3_05030: DEAD/DEAH box helicase [K11927; EC 5.6.2.7]
CSC3H3_17775: DEAD/DEAH box helicase [K11927; EC 5.6.2.7]
rnr (CSC3H3_08575): ribonuclease R [K12573; EC 3.1.13.1]
recQ (CSC3H3_09970): DNA helicase RecQ [K03654; EC 5.6.2.4]
rho (CSC3H3_19530): transcription termination factor Rho [K03628]
CSC3H3_10255: MBL fold hydrolase [K12574; EC 3.1.-.-]
CSC3H3_19140: molecular chaperone DnaK [K04043]
groL (CSC3H3_12050): chaperonin GroEL [K04077; EC 5.6.1.7]
CSC3H3_09605: RNA chaperone Hfq [K03666]
CSC3H3_06310: RNA degradosome polyphosphate kinase [K00937; EC 2.7.4.1]
ppk2 (CSC3H3_11760): polyphosphate kinase 2 [K22468; EC 2.7.4.34]
CSC3H3_02440: tRNA nucleotidyltransferase [K00970; EC 2.7.7.19]
